MapMan bin: Cellular respiration > tricarboxylic acid cycle > mitochondrial NAD-dependent malate dehydrogenase
Species: Brassica rapa
Database: MapMan bin assignment (PLAZA 5.0)
Identifier: 2.3.8
Parent bin: Cellular respiration > tricarboxylic acid cycle

Genes assigned to this bin (3):
- BraA05t20739Z
- BraA06t23338Z
- BraA08t32225Z
